MapMan bin: RNA homeostasis > mRNA surveillance pathways
Species: Solanum tuberosum
Database: MapMan bin assignment (Mercator4 v7, UniTato)
Identifier: 16.2
Parent bin: RNA homeostasis
Child terms with annotated genes: 16 > 2 > 2 (4); RNA homeostasis > mRNA surveillance pathways > No-Go Decay (NGD) pathway (10); RNA homeostasis > mRNA surveillance pathways > Nonsense-Mediated Decay (NMD) pathway (16); RNA homeostasis > mRNA surveillance pathways > mRNA adenine deamination-dependent decay (1)

16 > 2 > 2 (4):
Soltu.DM.12G005230, Soltu.DM.08G023620, Soltu.DM.06G030460, Soltu.DM.04G036400

RNA homeostasis > mRNA surveillance pathways > No-Go Decay (NGD) pathway (10):
- Soltu.DM.01G018440
- Soltu.DM.01G018470
- Soltu.DM.01G032170
- Soltu.DM.03G033720
- Soltu.DM.04G006610
- Soltu.DM.08G006530
- Soltu.DM.09G013510
- Soltu.DM.10G024600
- Soltu.DM.10G024610
- Soltu.DM.12G012070

RNA homeostasis > mRNA surveillance pathways > Nonsense-Mediated Decay (NMD) pathway (16):
- Soltu.DM.01G042350
- Soltu.DM.01G047430
- Soltu.DM.01G048740
- Soltu.DM.02G034310
- Soltu.DM.04G019070
- Soltu.DM.04G019100
- Soltu.DM.06G030170
- Soltu.DM.08G001140
- Soltu.DM.08G001160
- Soltu.DM.08G023290
- Soltu.DM.10G011540
- Soltu.DM.10G014980
- Soltu.DM.10G026650
- Soltu.DM.11G003940
- Soltu.DM.12G015890
- Sotub04g013850

RNA homeostasis > mRNA surveillance pathways > mRNA adenine deamination-dependent decay (1):
- Soltu.DM.12G004120
